L-homocysteine biosynthesis in Dichomitus squalens

Class: Amino-acid biosynthesis. Proteins placed by automatic annotation (unreviewed entries).

Sub-pathway: L-homocysteine from S-adenosyl-L-homocysteine
Step 1 of 1: adenosylhomocysteinase (EC 3.13.2.1). Genes: BD310DRAFT_238884 (A0A4Q9Q215)
  S-adenosyl-L-homocysteine + H2O = L-homocysteine + adenosine [RHEA:21708]
